UMP biosynthesis via de novo pathway in Candidatus Pantoea carbekii

Class: Pyrimidine metabolism. Proteins placed by automatic annotation (unreviewed entries).

Sub-pathway: (S)-dihydroorotate from bicarbonate
Step 1 of 3: carbamoyl-phosphate synthase (glutamine-hydrolyzing) (EC 6.3.5.5); glutaminase (EC 3.5.1.2). Genes: carA (HHS_04980, U3U9G6)
  hydrogencarbonate + L-glutamine + 2 ATP + H2O = carbamoyl phosphate + L-glutamate + 2 ADP + phosphate + 2 H(+) [RHEA:18633]
  L-glutamine + H2O = L-glutamate + NH4(+) [RHEA:15889]
Step 1 of 3: carbamoyl-phosphate synthase (glutamine-hydrolyzing) (EC 6.3.5.5); carbamoyl-phosphate synthase (ammonia) (EC 6.3.4.16). Genes: carB (HHS_04970, U3U7R3)
  hydrogencarbonate + L-glutamine + 2 ATP + H2O = carbamoyl phosphate + L-glutamate + 2 ADP + phosphate + 2 H(+) [RHEA:18633]
  hydrogencarbonate + NH4(+) + 2 ATP = carbamoyl phosphate + 2 ADP + phosphate + 2 H(+) [RHEA:18029]
Step 2 of 3: aspartate carbamoyltransferase (EC 2.1.3.2). Genes: pyrB (HHS_03840, U3U7S8)
  carbamoyl phosphate + L-aspartate = N-carbamoyl-L-aspartate + phosphate + H(+) [RHEA:20013]
Step 3 of 3: dihydroorotase (EC 3.5.2.3). Genes: pyrC (HHS_06960, U3U3D4)
  (S)-dihydroorotate + H2O = N-carbamoyl-L-aspartate + H(+) [RHEA:24296]

Sub-pathway: orotate from (S)-dihydroorotate (quinone route)
Step 1 of 1: dihydroorotate dehydrogenase (quinone) (EC 1.3.5.2). Genes: pyrD (HHS_07120, U3U895)
  (S)-dihydroorotate + a quinone = orotate + a quinol [RHEA:30187]

Sub-pathway: UMP from orotate
Step 1 of 2: orotate phosphoribosyltransferase (EC 2.4.2.10). Genes: pyrE (HHS_00830, U3U8T8)
  orotidine 5'-phosphate + diphosphate = orotate + 5-phospho-alpha-D-ribose 1-diphosphate [RHEA:10380]
Step 2 of 2: orotidine-5'-phosphate decarboxylase (EC 4.1.1.23). Genes: pyrF (HHS_06310, U3U366)
  orotidine 5'-phosphate + H(+) = UMP + CO2 [RHEA:11596]
